Organism: Modestobacter versicolor. Proteins placed by automatic annotation (unreviewed entries).

Member: molybdopterin molybdotransferase (EC 2.10.1.1). Genes: DMO24_20860 (A0A323V3Y2), DMO24_18065 (A0A323V540)
  adenylyl-molybdopterin + molybdate = Mo-molybdopterin + AMP + H(+) [RHEA:35047]
Member: GTP 3',8-cyclase (EC 4.1.99.22). Genes: moaA (DMO24_04235, A0A323VEV4)
  GTP + AH2 + S-adenosyl-L-methionine = (8S)-3',8-cyclo-7,8-dihydroguanosine 5'-triphosphate + 5'-deoxyadenosine + L-methionine + A + H(+) [RHEA:49576]
Member: cyclic pyranopterin monophosphate synthase (EC 4.6.1.17). Genes: moaC (DMO24_20855, A0A323V5N8)
  (8S)-3',8-cyclo-7,8-dihydroguanosine 5'-triphosphate = cyclic pyranopterin phosphate + diphosphate [RHEA:49580]
Other members. Genes: DMO24_20850 (A0A323V3T2)

Pathway: molybdopterin biosynthesis (cofactor biosynthesis) in Modestobacter versicolor.
